RNA processing > pre-RNA splicing > spliceosome-associated non-snRNP MOS4-associated complex (MAC) > associated components > component SYF2
Solanum lycopersicum, MapMan bin assignment (MapMan store resource 539)

Identifier: 16.1.3.2.7
Parent bin: RNA processing > pre-RNA splicing > spliceosome-associated non-snRNP MOS4-associated complex (MAC) > associated components

Genes assigned to this bin (3):
- LOC101245103 (pre-mRNA-splicing factor syf2)
- LOC101250425 (uncharacterized LOC101250425)
- Solyc08g067460
